Target: Lcp2
Organism: Rattus norvegicus (translated from human by orthology)
Evidence: text mining, prediction, high-throughput screens or automatic expansion of pathway diagrams; not curated as such by hand
Identifier: Q920L0

Text-mined or predicted regulation:
Phosphorylation at Tyr128 by Klrk1 [Sparser; PMID 22786724, 32774149]; Cd247 [Sparser; PMID 28736554]; Tyrobp [Sparser; PMID 28736554]; Hck [KEA; PMID 17570479]; Igf1r [KEA; PMID 17570479]
Phosphorylation at Ser207 by Cdk1 [KEA; PMID 17570479]; A6JJR8 [KEA; PMID 17570479]; Rps6ka3 [KEA; PMID 17570479]